Urea cycle in Paramylibacter kogurei

Class: Nitrogen metabolism. Proteins placed by automatic annotation (unreviewed entries).

Sub-pathway: L-ornithine and urea from L-arginine
Step 1 of 1: arginase (EC 3.5.3.1). Genes: BFP76_09000 (A0A2G5K0T5)
  L-arginine + H2O = urea + L-ornithine [RHEA:20569]
